A KEGG organism pathway
Organism: Culicoides brevitarsis (Eukaryotes > Animals > Insects > Diptera)
Derived from the reference map by orthology, which does not show that the pathway is active here.

## Reaction sequence 1
Step 1: sn-Glycerol 3-phosphate => 1-Acyl-sn-glycerol 3-phosphate. sn-Glycerol 3-phosphate + Acyl-CoA <=> 1-Acyl-sn-glycerol 3-phosphate + CoA (R00851, EC 2.3.1.15). Catalysed by glycerol-3-phosphate O-acyltransferase 1/2: mino (134833600); glycerol-3-phosphate O-acyltransferase 3/4: 134827935.
Step 2: 1-Acyl-sn-glycerol 3-phosphate => Phosphatidate. Phosphatidate + CoA <=> 1-Acyl-sn-glycerol 3-phosphate + Acyl-CoA (R02241, EC 2.3.1.51). Catalysed by lysophosphatidate acyltransferase: 134826946, 134828434, 134831749, 134833576, 134838026; lysophospholipid acyltransferase 1/2: oys (134829563); lysophosphatidic acid acyltransferase / lysophosphatidylinositol acyltransferase: 134828905, 134831596.
Step 3: Phosphatidate => 1,2-Diacyl-sn-glycerol. Phosphatidate + H2O <=> 1,2-Diacyl-sn-glycerol + Orthophosphate (R02239, EC 3.1.3.4). Catalysed by phospholipid phosphatase: 134827151, 134834741, 134835425, 134835617; phosphatidate phosphatase LPIN: Lpin (134832334); diacylglycerol diphosphate phosphatase / phosphatidate phosphatase: 134830789.
Step 4: 1,2-Diacyl-sn-glycerol => Triacylglycerol. Triacylglycerol + CoA <=> 1,2-Diacyl-sn-glycerol + Acyl-CoA (R02251, EC 2.3.1.20). Catalysed by diacylglycerol O-acyltransferase 1: mdy (134832614).

## Reaction sequence 2
Step 1: Triacylglycerol => 1,2-Diacyl-sn-glycerol. Triacylglycerol + H2O <=> 1,2-Diacyl-sn-glycerol + Fatty acid (R02250, EC 3.1.1.3). Catalysed by pancreatic triacylglycerol lipase: 134831130, 134834446, 134837262, 134838266; gastric triacylglycerol lipase: 134832525.
Step 2: 1,2-Diacyl-sn-glycerol => 1-Acylglycerol. 1,2-Diacyl-sn-glycerol + H2O <=> 1-Acylglycerol + Fatty acid (R02687, EC 3.1.1.3). Catalysed by pancreatic triacylglycerol lipase: 134831130, 134834446, 134837262, 134838266; gastric triacylglycerol lipase: 134832525.
Step 3: 1-Acylglycerol => Glycerol. 1-Acylglycerol + H2O <=> Glycerol + Fatty acid (R01351, EC 3.1.1.23). Catalysed by abhydrolase domain-containing protein 16A: 134830850.

## Further reactions
- sn-Glycerol 3-phosphate => Glycerol. sn-Glycerol 3-phosphate + H2O <=> Glycerol + Orthophosphate (R00841, EC 3.1.3.21). Catalysed by (DL)-glycerol-3-phosphatase: 134831513.
- Glycerol => sn-Glycerol 3-phosphate. ATP + Glycerol <=> ADP + sn-Glycerol 3-phosphate (R00847, EC 2.7.1.30). Catalysed by glycerol kinase: Gk1 (134832856), 134833961.
- 1-Acylglycerol => 1-Acyl-sn-glycerol 3-phosphate. ATP + 1-Acylglycerol <=> ADP + 1-Acyl-sn-glycerol 3-phosphate (R02757, EC 2.7.1.94). Catalysed by acylglycerol kinase: Mulk (134829442).
- 1,2-Diacyl-sn-glycerol => Phosphatidate. ATP + 1,2-Diacyl-sn-glycerol <=> ADP + Phosphatidate (R02240, EC 2.7.1.107). Catalysed by diacylglycerol kinase (ATP): Dgk (134830697), 134833126, 134833297, rdgA (134835914), Dgkepsilon (134836370).
- Triacylglycerol => Fatty acid + 1,2-Diacyl-sn-glycerol. Glycerol + Fatty acid <=> Triacylglycerol (R01350, EC 3.1.1.34). Catalysed by lipoprotein lipase: 134833751, 134835172.
- Glycerone => Glycerone phosphate. ATP + Glycerone <=> ADP + Glycerone phosphate (R01011, EC 2.7.1.29). Catalysed by triose/dihydroxyacetone kinase / FAD-AMP lyase (cyclizing): 134833050.
- Glycerol <=> D-Glyceraldehyde. Glycerol + NAD+ <=> D-Glyceraldehyde + NADH + H+ (R01036, EC 1.1.1.21). Catalysed by aldehyde reductase: 134829429, 134830176, 134830246, 134830268, 134830852.
- D-Glyceraldehyde <=> D-Glycerate. D-Glyceraldehyde + NAD+ + H2O <=> D-Glycerate + NADH + H+ (R01752, EC 1.2.1.3). Catalysed by aldehyde dehydrogenase (NAD+): 134829962, Aldh (134833602); aldehyde dehydrogenase family 7 member A1: Aldh7A1 (134828191).
- D-Glycerate => 2-Phospho-D-glycerate. D-Glycerate + ATP <=> 2-Phospho-D-glycerate + ADP (R08572, EC 2.7.1.165). Catalysed by glycerate 2-kinase: 134830054.
- Glycerol <=> D-Glyceraldehyde. Glycerol + NADP+ <=> D-Glyceraldehyde + NADPH + H+ (R01041, EC 1.1.1.2, 1.1.1.21). Catalysed by alcohol dehydrogenase (NADP+): 134833329; aldehyde reductase: 134829429, 134830176, 134830246, 134830268, 134830852.

## Other genes on the map
- 134827225
- 134837263
- 134837265
- 134837644
- 134838099

The pathway described above: Glycerolipid metabolism - Culicoides brevitarsis
KEGG pathway cbri00561
Class: Metabolism > Lipid metabolism

## Modules complete in this genome
- Acylglycerol degradation (M00098)
- Triacylglycerol biosynthesis (M00089)
